Peptidoglycan biosynthesis in Pollutimonas nitritireducens

Class: Cell wall biogenesis. Proteins placed by automatic annotation (unreviewed entries).

Member: D-alanine--D-alanine ligase (EC 6.3.2.4). Genes: ddl (CR155_04375, A0A2N4UK86)
  2 D-alanine + ATP = D-alanyl-D-alanine + ADP + phosphate + H(+) [RHEA:11224]
Member: UDP-N-acetylmuramate dehydrogenase (EC 1.3.1.98). Genes: murB (CR155_14585, A0A2N4UDC6)
  UDP-N-acetyl-alpha-D-muramate + NADP(+) = UDP-N-acetyl-3-O-(1-carboxyvinyl)-alpha-D-glucosamine + NADPH + H(+) [RHEA:12248]
Member: UDP-N-acetylmuramoyl-L-alanine--D-glutamate ligase (EC 6.3.2.9). Genes: murD (CR155_04395, A0A2N4UKA7)
  UDP-N-acetyl-alpha-D-muramoyl-L-alanine + D-glutamate + ATP = UDP-N-acetyl-alpha-D-muramoyl-L-alanyl-D-glutamate + ADP + phosphate + H(+) [RHEA:16429]
Member: UDP-N-acetylglucosamine 1-carboxyvinyltransferase (EC 2.5.1.7). Genes: murA (CR155_00450, A0A2N4UKL1)
  phosphoenolpyruvate + UDP-N-acetyl-alpha-D-glucosamine = UDP-N-acetyl-3-O-(1-carboxyvinyl)-alpha-D-glucosamine + phosphate [RHEA:18681]
Member: UDP-N-acetylmuramate--L-alanine ligase (EC 6.3.2.8). Genes: murC (CR155_04380, A0A2N4UK75)
  UDP-N-acetyl-alpha-D-muramate + L-alanine + ATP = UDP-N-acetyl-alpha-D-muramoyl-L-alanine + ADP + phosphate + H(+) [RHEA:23372]
Member: UDP-N-acetylmuramoyl-L-alanyl-D-glutamate--2,6-diaminopimelate ligase (EC 6.3.2.13); UDP-N-acetylmuramoyl-tripeptide--D-alanyl-D-alanine ligase (EC 6.3.2.10). Genes: murE (CR155_04405, A0A2N4UK91)
  UDP-N-acetyl-alpha-D-muramoyl-L-alanyl-D-glutamate + meso-2,6-diaminopimelate + ATP = UDP-N-acetyl-alpha-D-muramoyl-L-alanyl-gamma-D-glutamyl-meso-2,6-diaminopimelate + ADP + phosphate + H(+) [RHEA:23676]
  D-alanyl-D-alanine + UDP-N-acetyl-alpha-D-muramoyl-L-alanyl-gamma-D-glutamyl-meso-2,6-diaminopimelate + ATP = UDP-N-acetyl-alpha-D-muramoyl-L-alanyl-gamma-D-glutamyl-meso-2,6-diaminopimeloyl-D-alanyl-D-alanine + ADP + phosphate + H(+) [RHEA:28374]
Member: peptidoglycan glycosyltransferase (EC 2.4.99.28). Genes: mrdB (CR155_04570, A0A2N4UIB5), mtgA (CR155_04755, A0A2N4UID5), ftsW (CR155_04390, A0A2N4UK95), CR155_01795 (A0A2N4ULA8)
  [GlcNAc-(1->4)-Mur2Ac(oyl-L-Ala-gamma-D-Glu-L-Lys-D-Ala-D-Ala)](n)-di-trans,octa-cis-undecaprenyl diphosphate + beta-D-GlcNAc-(1->4)-Mur2Ac(oyl-L-Ala-gamma-D-Glu-L-Lys-D-Ala-D-Ala)-di-trans,octa-cis-undecaprenyl diphosphate = [GlcNAc-(1->4)-Mur2Ac(oyl-L-Ala-gamma-D-Glu-L-Lys-D-Ala-D-Ala)](n+1)-di-trans,octa-cis-undecaprenyl diphosphate + di-trans,octa-cis-undecaprenyl diphosphate + H(+) [RHEA:23708]
Member: phospho-N-acetylmuramoyl-pentapeptide-transferase (EC 2.7.8.13). Genes: mraY (CR155_04400, A0A2N4UK88)
  UDP-N-acetyl-alpha-D-muramoyl-L-alanyl-gamma-D-glutamyl-meso-2,6-diaminopimeloyl-D-alanyl-D-alanine + di-trans,octa-cis-undecaprenyl phosphate = di-trans,octa-cis-undecaprenyl diphospho-N-acetyl-alpha-D-muramoyl-L-alanyl-D-glutamyl-meso-2,6-diaminopimeloyl-D-alanyl-D-alanine + UMP [RHEA:28386]
Member: undecaprenyldiphospho-muramoylpentapeptide beta-N-acetylglucosaminyltransferase (EC 2.4.1.227). Genes: murG (CR155_04385, A0A2N4UKC6)
  di-trans,octa-cis-undecaprenyl diphospho-N-acetyl-alpha-D-muramoyl-L-alanyl-D-glutamyl-meso-2,6-diaminopimeloyl-D-alanyl-D-alanine + UDP-N-acetyl-alpha-D-glucosamine = di-trans,octa-cis-undecaprenyl diphospho-[N-acetyl-alpha-D-glucosaminyl-(1->4)]-N-acetyl-alpha-D-muramoyl-L-alanyl-D-glutamyl-meso-2,6-diaminopimeloyl-D-alanyl-D-alanine + UDP + H(+) [RHEA:31227]
Other members. Genes: mviN (CR155_12110, A0A2N4UEY4), CR155_12200 (A0A2N4UEZ0), CR155_06970 (A0A2N4UI61), mrdA (CR155_04565, A0A2N4UIC6), ftsI (CR155_04410, A0A2N4UK94)
